3,4-dihydroxybenzoate biosynthesis in Mumia zhuanghuii

Class: Aromatic compound metabolism. Proteins placed by automatic annotation (unreviewed entries).

Sub-pathway: 3,4-dihydroxybenzoate from 3-dehydroquinate
Step 2 of 2: 3-dehydroshikimate dehydratase (EC 4.2.1.118). Genes: FHE65_17730 (A0A5C4MFC7), FE697_020985 (A0A5Q6RK16)
  3-dehydroshikimate = 3,4-dihydroxybenzoate + H2O [RHEA:24848]
